Ligand: lama3
Organism: Danio rerio

Receptors in cell-cell communication lists:
ITGA1_ITGB1: listed by CellChatDB; LAMININ signalling; ecm-receptor; KEGG: mmu04512
ITGA2_ITGB1: listed by CellChatDB; LAMININ signalling; ecm-receptor; KEGG: mmu04512
ITGA3_ITGB1: listed by CellChatDB; LAMININ signalling; ecm-receptor; KEGG: mmu04512
ITGA6_ITGB1: listed by CellChatDB; LAMININ signalling; ecm-receptor; KEGG: mmu04512
ITGA7_ITGB1: listed by CellChatDB; LAMININ signalling; ecm-receptor; KEGG: mmu04512
ITGA9_ITGB1: listed by CellChatDB; LAMININ signalling; ecm-receptor; KEGG: mmu04512
cd44a: listed by CellChatDB; LAMININ signalling; ecm-receptor; KEGG: mmu04512
cd44b: listed by CellChatDB; LAMININ signalling; ecm-receptor; KEGG: mmu04512
dag1: listed by CellChatDB; LAMININ signalling; ecm-receptor; KEGG: mmu04512
itga3b: listed by ConnectomeDB2025; inferred from the human pair; PMID 16413178, 16571677, 23236172
itga6a+itgb4: listed by CellChatDB; LAMININ signalling; ecm-receptor; KEGG: mmu04512
itga6b: listed by ConnectomeDB2025; inferred from the human pair; PMID 12123670, 16413178
itga6b+itgb4: listed by CellChatDB; LAMININ signalling; ecm-receptor; KEGG: mmu04512
itgav+itgb8: listed by CellChatDB; LAMININ signalling; ecm-receptor; KEGG: mmu04512
itgb1a: listed by ConnectomeDB2025; inferred from the human pair; PMID 12123670, 16413178, 2032285
itgb4: listed by ConnectomeDB2025; inferred from the human pair; PMID 16413178, 16571677
sdc2: listed by ConnectomeDB2025; inferred from the human pair; PMID 11373281
sdc4: listed by ConnectomeDB2025; inferred from the human pair; PMID 11373281
sv2a: listed by CellChatDB; LAMININ signalling; ecm-receptor; KEGG: mmu04512
sv2ba: listed by CellChatDB; LAMININ signalling; ecm-receptor; KEGG: mmu04512
sv2bb: listed by CellChatDB; LAMININ signalling; ecm-receptor; KEGG: mmu04512
sv2ca: listed by CellChatDB; LAMININ signalling; ecm-receptor; KEGG: mmu04512